# RNA biosynthesis > organelle machinery > RNA polymerase activities > plastid-encoded RNA polymerase (PEP) complex > essential co-factor components > component PAP3/TAC10

Organism: Tarenaya hassleriana
Source: MapMan bin assignment (PLAZA 5.0)

Genes assigned to this bin (1):
- THA.LOC104798952

Identifier: 15.6.1.2.2.3
Parent bin: RNA biosynthesis > organelle machinery > RNA polymerase activities > plastid-encoded RNA polymerase (PEP) complex > essential co-factor components
